Prephenate biosynthesis in Mannheimia pernigra

Class: Metabolic intermediate biosynthesis. Proteins placed by automatic annotation (unreviewed entries).

Sub-pathway: prephenate from chorismate
Step 1 of 1: chorismate mutase (EC 5.4.99.5); prephenate dehydratase (EC 4.2.1.51). Genes: HV559_04770 (A0A7D5HW92)
  chorismate = prephenate [RHEA:13897]
  prephenate + H(+) = 3-phenylpyruvate + CO2 + H2O [RHEA:21648]

Not placed at a step:
Other members. Genes: tyrA (HV559_10045, A0A7D5HUW4)
